# Carbohydrate metabolism > trehalose metabolism > trehalose-6-phosphate synthase

Organism: Lupinus albus
Source: MapMan bin assignment (PLAZA 5.0)

Genes assigned to this bin (4):
Lalb_Chr01g0006921, Lalb_Chr01g0016301, Lalb_Chr13g0295401, Lalb_Chr20g0109161

Identifier: 3.3.1
Parent bin: Carbohydrate metabolism > trehalose metabolism
